Pathway: Bacterial secretion system - Hydrogenobaculum sp. Y04AAS1
KEGG pathway hya03070
Organism: Hydrogenobaculum sp. Y04AAS1 (Prokaryotes > Bacteria > Aquificota > Hydrogenobaculum)
Derived from the reference map by orthology, which does not show that the pathway is active here.
Class: Environmental Information Processing > Membrane transport

[Genes]
HY04AAS1_0574: outer membrane efflux protein [K12340]
HY04AAS1_0849: outer membrane efflux protein [K12340]
HY04AAS1_1390: outer membrane efflux protein [K12340]
HY04AAS1_0078: general secretion pathway protein D [K02453]
HY04AAS1_1178: PDZ/DHR/GLGF domain protein [K02452]
HY04AAS1_0902: general secretion pathway protein G [K02456]
HY04AAS1_0988: hypothetical protein [K02460]
HY04AAS1_1527: type II secretion system protein E [K02454; EC 7.4.2.8]
HY04AAS1_1116: protein-export membrane protein SecD [K03072]
HY04AAS1_0123: protein-export membrane protein SecF [K03074]
HY04AAS1_0252: preprotein translocase, SecE subunit [K03073]
HY04AAS1_0812: preprotein translocase, SecG subunit [K03075]
HY04AAS1_0285: preprotein translocase, SecY subunit [K03076]
HY04AAS1_0806: preprotein translocase, YajC subunit [K03210]
HY04AAS1_0881: 60 kDa inner membrane insertion protein [K03217]
HY04AAS1_0990: preprotein translocase, SecA subunit [K03070; EC 7.4.2.8]
HY04AAS1_0614: signal recognition particle-docking protein FtsY [K03110]
HY04AAS1_0296: signal recognition particle protein [K03106; EC 3.6.5.4]
HY04AAS1_0190: twin-arginine translocation protein, TatA/E family subunit [K03116]
HY04AAS1_0191: twin-arginine translocation protein, TatA/E family subunit [K03116]
HY04AAS1_1118: twin-arginine translocation protein TatB [K03117]
HY04AAS1_1119: Sec-independent protein translocase, TatC subunit [K03118]
